Pathway: Glyoxylate and dicarboxylate metabolism - Sporomusa aerivorans
KEGG pathway saei00630
Organism: Sporomusa aerivorans (Prokaryotes > Bacteria > other Bacillota > Sporomusa)
Derived from the reference map by orthology, which does not show that the pathway is active here.
Only part of this genome's gene assignments is listed here.
Class: Metabolism > Carbohydrate metabolism

[Reactions]
- (R)-Methylmalonyl-CoA <=> Succinyl-CoA (R00833, EC 5.4.99.2). Catalysed by methylmalonyl-CoA mutase: mutB (SATMO3_11060).
- Glycolaldehyde <=> Glycolate. Glycolaldehyde + NAD+ + H2O <=> Glycolate + NADH + H+ (R01333, EC 1.2.1.21). Catalysed by lactaldehyde dehydrogenase / glycolaldehyde dehydrogenase: aldA (SATMO3_50830).
